Tetrahydrofolate biosynthesis in Ferrimonas lipolytica

Class: Cofactor biosynthesis. Proteins placed by automatic annotation (unreviewed entries).

Sub-pathway: 2-amino-4-hydroxy-6-hydroxymethyl-7,8-dihydropteridine diphosphate from 7,8-dihydroneopterin triphosphate
Step 3 of 4: dihydroneopterin aldolase (EC 4.1.2.25); 7,8-dihydroneopterin epimerase (EC 5.1.99.8). Genes: folB (HER31_13120, A0A6H1UHR1)
  7,8-dihydroneopterin = 6-hydroxymethyl-7,8-dihydropterin + glycolaldehyde [RHEA:10540]
  7,8-dihydroneopterin = 7,8-dihydromonapterin [RHEA:45328]

Sub-pathway: 7,8-dihydrofolate from 2-amino-4-hydroxy-6-hydroxymethyl-7,8-dihydropteridine diphosphate and 4-aminobenzoate
Step 1 of 2: dihydropteroate synthase (EC 2.5.1.15). Genes: folP (HER31_02905, A0A6H1UA49)
  (7,8-dihydropterin-6-yl)methyl diphosphate + 4-aminobenzoate = 7,8-dihydropteroate + diphosphate [RHEA:19949]
Step 2 of 2: tetrahydrofolate synthase (EC 6.3.2.17); dihydrofolate synthase (EC 6.3.2.12). Genes: folC (HER31_09995, A0A6H1UDJ4)
  (6S)-5,6,7,8-tetrahydrofolyl-(gamma-L-Glu)(n) + L-glutamate + ATP = (6S)-5,6,7,8-tetrahydrofolyl-(gamma-L-Glu)(n+1) + ADP + phosphate + H(+) [RHEA:10580]
  7,8-dihydropteroate + L-glutamate + ATP = 7,8-dihydrofolate + ADP + phosphate + H(+) [RHEA:23584]
  (6R)-5,10-methylenetetrahydrofolyl-(gamma-L-Glu)(n) + L-glutamate + ATP = (6R)-5,10-methylenetetrahydrofolyl-(gamma-L-Glu)(n+1) + ADP + phosphate + H(+) [RHEA:51912]
  10-formyltetrahydrofolyl-(gamma-L-Glu)(n) + L-glutamate + ATP = 10-formyltetrahydrofolyl-(gamma-L-Glu)(n+1) + ADP + phosphate + H(+) [RHEA:51904]

Sub-pathway: 5,6,7,8-tetrahydrofolate from 7,8-dihydrofolate
Step 1 of 1: dihydrofolate reductase (EC 1.5.1.3). Genes: folA (HER31_13535, A0A6H1UGS2)
  (6S)-5,6,7,8-tetrahydrofolate + NADP(+) = 7,8-dihydrofolate + NADPH + H(+) [RHEA:15009]

Not placed at a step:
Other members. Genes: folK (HER31_12725, A0A6H1UF64), folK (HER31_13115, A0A6H1UF81)
